Organism: Pseudomonas brassicacearum. Proteins placed by automatic annotation (unreviewed entries).

Sub-pathway: 1-deoxy-D-xylulose 5-phosphate from D-glyceraldehyde 3-phosphate and pyruvate
Step 1 of 1: 1-deoxy-D-xylulose-5-phosphate synthase (EC 2.2.1.7). Genes: dxs (BK659_18875, A0A423H3L5), dxs (BK659_01870, A0A423HCU8), dxs (BK660_11045, A0A423I6N0)
  D-glyceraldehyde 3-phosphate + pyruvate + H(+) = 1-deoxy-D-xylulose 5-phosphate + CO2 [RHEA:12605]

Pathway: 1-deoxy-D-xylulose 5-phosphate biosynthesis (metabolic intermediate biosynthesis) in Pseudomonas brassicacearum.
